RNA polymerase - Rhodoblastus sp. SSC7
KEGG pathway rhj03020
Organism: Rhodoblastus sp. SSC7 (Prokaryotes > Bacteria > Alphaproteobacteria > Rhodoblastus)
Genes are placed on KEGG's reference pathway by orthology. The organism may not use every step.
Only part of this genome's gene assignments is listed here.
Class: Genetic Information Processing > Transcription

Genes
- HZY79_13400: DNA-directed RNA polymerase subunit alpha [K03040; EC 2.7.7.6]
- rpoB (HZY79_13555): DNA-directed RNA polymerase subunit beta [K03043; EC 2.7.7.6]
- rpoC (HZY79_13550): DNA-directed RNA polymerase subunit beta' [K03046; EC 2.7.7.6]
- HZY79_14110: DNA-directed RNA polymerase subunit omega [K03060; EC 2.7.7.6]
